EMBL GEMs Neptunomonas phycophila CECT 8716: Lipids
Organism: Neptunomonas phycophila CECT 8716
5 reactions and 1 gene.
The model file names no subsystems; reactions are grouped by the subsystem or pathway that their identifiers have in BiGG, VMH, KEGG or MetaCyc, so a group may be only a fragment of its pathway.

reaction | equation | compartment | EC | gene rule | PMID
ACACT5r_1: Acetyl CoA C acyltransferase  decanoyl CoA | Acetyl-CoA + Decanoyl CoA <-> 3-Oxododecanoyl-CoA + CoA | cytosol | 2.3.1.16 | - | -
ACACT6r_1: Acetyl CoA C acyltransferase  dodecanoyl CoA | Acetyl-CoA + Dodecanoyl CoA n C120CoA <-> 3-Oxotetradecanoyl-CoA + CoA | cytosol | - | - | -
ACOAD20: Acyl CoA dehydrogenase  2 methylbutnoyl CoA | O2 + 2 2-Methylbutanoyl-CoA -> 2 H2O + 2 Trans-2-Methylbut-2-enoyl-CoA | cytosol | 1.3.99.2 | WP_075172854.1 | -
ACOAD4_1: Acyl CoA dehydrogenase  decanoyl CoA | NAD+ + Decanoyl CoA <-> Trans-Dec-2-enoyl-CoA + H+ + NADH | cytosol | 1.1.1, 1.3.99.3 | WP_075172854.1 | -
ACOAD5_1: Acyl CoA dehydrogenase  dodecanoyl CoA | NAD+ + Dodecanoyl CoA n C120CoA <-> H+ + NADH + Trans Dodec 2 enoyl CoA | cytosol | - | WP_075172854.1 | -